Non-homologous end-joining - Sinorhizobium meliloti GR4
KEGG pathway smeg03450
Organism: Sinorhizobium meliloti GR4 (Prokaryotes > Bacteria > Alphaproteobacteria > Sinorhizobium)
The steps and any description are KEGG's general ones. This genome's genes are matched to them by orthology.
Class: Genetic Information Processing > Replication and repair

## Genes
* C770_GR4pD0223: Ku protein, prokaryotic [K10979]
* C770_GR4pD0380: Ku protein, prokaryotic [K10979]
* C770_GR4pD0381: Ku protein, prokaryotic [K10979]
* C770_GR4Chr2406: DNA ligase D [K01971; EC 6.5.1.1]
* C770_GR4Chr2868: DNA ligase D [K01971; EC 6.5.1.1]
* C770_GR4pC0120: DNA ligase D [K01971; EC 6.5.1.1]
* C770_GR4pC0191: DNA ligase D [K01971; EC 6.5.1.1]
* C770_GR4pC0194: ATP dependent DNA ligase C terminal region/ATP dependent DNA ligase domain protein [K01971; EC 6.5.1.1]
* C770_GR4pD0974: DNA ligase D [K01971; EC 6.5.1.1]
